One subsystem of EMBL GEMs Thermus antranikianii DSM 12462, a genome-scale metabolic model of Thermus antranikianii DSM 12462: 7 reactions and 7 genes.
The model file names no subsystems; reactions are grouped by the subsystem or pathway that their identifiers have in BiGG, VMH, KEGG or MetaCyc, so a group may be only a fragment of its pathway.

1. Isocitrate lyase, EC 4.1.3.1
   Isocitrate -> Glyoxylate + Succinate  (cytosol)
   Genes: WP_028494019.1

2. Malate synthase, EC 2.3.3.9
   Acetyl-CoA + Glyoxylate + H2O -> CoA + H+ + L-Malate  (cytosol)
   Genes: WP_028494188.1

3. Malic enzyme (NAD), EC 1.1.1.39
   L-Malate + NAD+ -> CO2 + NADH + Pyruvate  (cytosol)
   Genes: WP_028494398.1

4. Inorganic diphosphatase, EC 3.6.1.1
   H2O + Diphosphate -> H+ + 2 Phosphate  (cytosol)
   Genes: WP_028493624.1 or WP_028493661.1

5. Inorganic triphosphatase, EC 3.6.1.25
   H2O + Inorganic triphosphate -> H+ + Phosphate + Diphosphate  (cytosol)
   Genes: WP_028493624.1

6. Phosphoenolpyruvate carboxylase, EC 4.1.1.31
   CO2 + H2O + Phosphoenolpyruvate -> H+ + Oxaloacetate + Phosphate  (cytosol)
   Genes: WP_028492941.1

7. Phosphoenolpyruvate carboxykinase, EC 4.1.1.49
   ATP + Oxaloacetate -> ADP + CO2 + Phosphoenolpyruvate  (cytosol)
   Genes: WP_028493575.1

Genes: WP_028494019.1, WP_028494188.1, WP_028494398.1, WP_028493624.1, WP_028493661.1, WP_028492941.1, WP_028493575.1

Subsystem: Anaplerotic Reactions